Glycolysis in Chromohalobacter marismortui

Class: Carbohydrate degradation. Proteins placed by automatic annotation (unreviewed entries).

Sub-pathway: D-glyceraldehyde 3-phosphate and glycerone phosphate from D-glucose
Step 2 of 4: glucose-6-phosphate isomerase (EC 5.3.1.9). Genes: pgi (C8E00_106108, A0A4R7NJ32), pgi (C8E00_102174, A0A4R7NRQ9)
  alpha-D-glucose 6-phosphate = beta-D-fructose 6-phosphate [RHEA:11816]
Step 3 of 4: diphosphate--fructose-6-phosphate 1-phosphotransferase (EC 2.7.1.90). Genes: pfp (C8E00_101377, A0A4R7NV10)
  beta-D-fructose 6-phosphate + diphosphate = beta-D-fructose 1,6-bisphosphate + phosphate + H(+) [RHEA:13613]
Step 4 of 4: fructose-bisphosphate aldolase (EC 4.1.2.13). Genes: C8E00_10441 (A0A4R7NN70)
  beta-D-fructose 1,6-bisphosphate = D-glyceraldehyde 3-phosphate + dihydroxyacetone phosphate [RHEA:14729]

Sub-pathway: D-glyceraldehyde 3-phosphate from glycerone phosphate
Step 1 of 1: triose-phosphate isomerase (EC 5.3.1.1). Genes: tpiA (C8E00_11031, A0A4R7NF71)
  D-glyceraldehyde 3-phosphate = dihydroxyacetone phosphate [RHEA:18585]

Sub-pathway: pyruvate from D-glyceraldehyde 3-phosphate
Step 2 of 5: phosphoglycerate kinase (EC 2.7.2.3). Genes: pgk (C8E00_10440, A0A4R7NNG6)
  (2R)-3-phosphoglycerate + ATP = (2R)-3-phospho-glyceroyl phosphate + ADP [RHEA:14801]
Step 3 of 5: phosphoglycerate mutase (2,3-diphosphoglycerate-dependent) (EC 5.4.2.11); phosphoglycerate mutase (2,3-diphosphoglycerate-independent) (EC 5.4.2.12). Genes: gpmI (C8E00_104320, A0A4R7NP50)
  (2R)-2-phosphoglycerate = (2R)-3-phosphoglycerate [RHEA:15901]
Step 4 of 5: phosphopyruvate hydratase (EC 4.2.1.11). Genes: eno (C8E00_102499, A0A4V6Q457)
  (2R)-2-phosphoglycerate = phosphoenolpyruvate + H2O [RHEA:10164]
Step 5 of 5: pyruvate kinase (EC 2.7.1.40). Genes: C8E00_101402 (A0A4R7NWW2)
  pyruvate + ATP = phosphoenolpyruvate + ADP + H(+) [RHEA:18157]
